Candidatus Filomicrobium marinum strain Y
=========================================

Carbohydrate-active enzymes of this genome, by CAZy family (locus or protein name [GenBank protein]).
Taxonomy ID: 1608628
Lineage: cellular organisms; Bacteria; Pseudomonadati; Pseudomonadota; Alphaproteobacteria; Hyphomicrobiales; Hyphomicrobiaceae; Filomicrobium
Glycoside Hydrolases (GH) in 16 proteins; GlycosylTransferases (GT) in 42 proteins; Carbohydrate Esterases (CE) in 5 proteins; Carbohydrate-Binding Modules (CBM) in 2 proteins

GH3
  BN1229_2602 (NagZ) [CPR20421.1]
GH15
  BN1229_0390 [CPR15509.1]
GH18+CE4+GT2
  BN1229_2063 [CPR19218.1]
GH23
  BN1229_2891 [CPR21074.1]
GH39
  BN1229_1393 [CPR17736.1]
GH73
  BN1229_0084 [CPR14821.1]
GH102
  BN1229_1073 [CPR17035.1]
GH103
  BN1229_1590 [CPR18172.1]
  BN1229_3697 [CPR22264.1]
  BN1229_2313 [CPR19771.1]
GH108
  BN1229_3446 [CPR22013.1]
GH186
  YBN1229_v1_2487 (OpgG) [CPR20170.1]
  YBN1229_v1_0995 (OpgD) [CPR16857.1]
GHnc
  BN1229_3635 [CPR22202.1]
  YBN1229_v1_3162 [CPR21697.1]
  YBN1229_v1_3646 [CPR22213.1]
GT1
  BN1229_1494 [CPR17954.1]
GT2
  BN1229_3657 [CPR22224.1]
  BN1229_1880 [CPR18817.1]
  BN1229_3168 [CPR21710.1]
  BN1229_3819 [CPR22386.1]
  BN1229_1774 [CPR18581.1]
  BN1229_0982 (fragment) [CPR16826.1]
  BN1229_3647 [CPR22214.1]
  BN1229_3892 [CPR22459.1]
  BN1229_3655 [CPR22222.1]
  BN1229_3167 [CPR21708.1]
  BN1229_2174 [CPR19454.1]
  BN1229_3170 [CPR21714.1]
  BN1229_3572 [CPR22139.1]
  BN1229_1963 [CPR19006.1]
  BN1229_2488 [CPR20172.1]
GT4
  BN1229_1947 [CPR18972.1]
  BN1229_1769 [CPR18570.1]
  BN1229_3165 [CPR21704.1]
  BN1229_3169 [CPR21712.1]
  BN1229_1575 [CPR18138.1]
  BN1229_1693 [CPR18398.1]
  BN1229_2713 [CPR20670.1]
  BN1229_3166 [CPR21706.1]
  BN1229_2171 [CPR19448.1]
  BN1229_1949 [CPR18976.1]
GT19
  BN1229_2949 (LpxB) [CPR21209.1]
GT20
  BN1229_0392 (OtsA) [CPR15515.1]
  BN1229_0635 (OtsA) [CPR16070.1]
GT26
  BN1229_1952 [CPR18982.1]
GT28
  BN1229_3973 (MurG) [CPR22540.1]
GT30
  BN1229_0163 [CPR15001.1]
GT41
  BN1229_0981 [CPR16824.1]
GT51
  BN1229_1435 [CPR17824.1]
  BN1229_1532 [CPR18043.1]
  BN1229_3465 [CPR22032.1]
  BN1229_0027 (MrcA) [CPR14691.1]
  BN1229_1345 (PbpC) [CPR17631.1]
GT83
  BN1229_2732 [CPR20710.1]
GT119
  YBN1229_v1_3972 (FtsW) [CPR22539.1]
GT121
  YBN1229_v1_2711 [CPR20665.1]
CE4
  BN1229_2848 [CPR20978.1]
  BN1229_0489 [CPR15752.1]
  BN1229_0490 [CPR15754.1]
CE11
  BN1229_3980 (LpxC) [CPR22547.1]
CBM50
  BN1229_2879 [CPR21047.1]
CBM50+CBM50
  BN1229_2611 [CPR20446.1]